MapMan bin: Redox homeostasis
Species: Panicum hallii
Database: MapMan bin assignment (PLAZA 5.0)
Identifier: 10
Child terms with annotated genes: Redox homeostasis > controlled reactive oxygen generation (10); Redox homeostasis > enzymatic reactive oxygen scavenging (19); Redox homeostasis > glutathione-based redox regulation (78); Redox homeostasis > thiol-based redox regulation (45); Redox homeostasis > ascorbate-based redox regulation (54); Redox homeostasis > tocopherol biosynthesis (12)

Redox homeostasis > controlled reactive oxygen generation (10):
- Pahal.5G169600
- Pahal.5G306600
- Pahal.6G225500
- Pahal.9G415300
- Pahal.5G100800
- Pahal.5G356600
- Pahal.2G276000
- Pahal.3G453500
- Pahal.8G197400
- Pahal.3G205200

Redox homeostasis > enzymatic reactive oxygen scavenging (19):
Pahal.1G011100 Pahal.1G338500 Pahal.2G487400 Pahal.3G340500 Pahal.4G006800 Pahal.4G300000 Pahal.4G348500 Pahal.6G266800 Pahal.6G305500 Pahal.7G248600 Pahal.7G260800 Pahal.7G343100 Pahal.8G124800 Pahal.8G189800 Pahal.9G458900 Pahal.9G465400 Pahal.9G473400 Pahal.9G551500 Pahal.9G617700

Redox homeostasis > glutathione-based redox regulation (78):
- Pahal.9G406600
- Pahal.9G614700
- Pahal.3G105200
- Pahal.9G000400
- Pahal.2G231100
- Pahal.5G417800
- Pahal.9G614800
- Pahal.9G405900
- Pahal.9G408100
- Pahal.5G019300
- Pahal.5G148400
- Pahal.5G029300
- Pahal.9G407200
- Pahal.5G019900
- Pahal.4G264100
- Pahal.7G154500
- Pahal.9G508000
- Pahal.2G026600
- Pahal.5G020100
- Pahal.5G324000
- Pahal.2G065600
- Pahal.3G059100
- Pahal.9G252100
- Pahal.9G413100
- Pahal.9G398600
- Pahal.2G352300
- Pahal.9G060801
- Pahal.9G408600
- Pahal.3G448200
- Pahal.3G059000
- Pahal.9G408200
- Pahal.8G246200
- Pahal.2G026800
- Pahal.9G407300
- Pahal.7G168600
- Pahal.5G020000
- Pahal.8G068900
- Pahal.9G398700
- Pahal.3G118200
- Pahal.6G117700
- Pahal.5G019400
- Pahal.9G406700
- Pahal.5G197200
- Pahal.9G408400
- Pahal.5G283100
- Pahal.9G406100
- Pahal.5G283200
- Pahal.9G408500
- Pahal.5G019800
- Pahal.1G272100
- Pahal.9G408300
- Pahal.9G406000
- Pahal.9G407400
- Pahal.9G406900
- Pahal.5G197100
- Pahal.1G182300
- Pahal.9G614600
- Pahal.9G407000
- Pahal.9G407600
- Pahal.9G060900
- Pahal.5G323200
- Pahal.3G440100
- Pahal.9G507900
- Pahal.9G406800
- Pahal.9G614900
- Pahal.4G024100
- Pahal.2G295700
- Pahal.9G406200
- Pahal.9G407500
- Pahal.3G279600
- Pahal.5G019601
- Pahal.9G407100
- Pahal.5G019700
- Pahal.5G019500
- Pahal.4G101400
- Pahal.9G508100
- Pahal.9G406300
- Pahal.9G154000

Redox homeostasis > thiol-based redox regulation (45):
Pahal.1G069600, Pahal.1G258100, Pahal.1G322900, Pahal.1G370000, Pahal.1G417200, Pahal.1G449400, Pahal.2G055800, Pahal.2G371200, Pahal.2G462700, Pahal.2G473400, Pahal.2G491800, Pahal.3G134100, Pahal.3G146800, Pahal.3G215700, Pahal.3G238800, Pahal.3G285800, Pahal.4G052200, Pahal.4G077800, Pahal.4G234300, Pahal.4G241300, Pahal.4G290000, Pahal.4G294000, Pahal.4G334200, Pahal.5G009500, Pahal.5G046900,
Pahal.5G127400, Pahal.5G209500, Pahal.5G419600, Pahal.5G486900, Pahal.5G487100, Pahal.6G177200, Pahal.7G193200, Pahal.7G193500, Pahal.7G229300, Pahal.7G284900, Pahal.7G301700, Pahal.7G336900, Pahal.9G048100, Pahal.9G382300, Pahal.9G435500, Pahal.9G435600, Pahal.9G457800, Pahal.9G481100, Pahal.9G590400, Pahal.9G599800

Redox homeostasis > ascorbate-based redox regulation (54):
- Pahal.6G296100
- Pahal.8G026550
- Pahal.6G265000
- Pahal.7G279000
- Pahal.3G429000
- Pahal.9G505800
- Pahal.9G351400
- Pahal.3G048100
- Pahal.5G409400
- Pahal.9G249300
- Pahal.6G301400
- Pahal.3G023000
- Pahal.2G130600
- Pahal.6G190800
- Pahal.7G341500
- Pahal.6G107400
- Pahal.9G112000
- Pahal.1G365500
- Pahal.6G013200
- Pahal.5G091700
- Pahal.9G251000
- Pahal.6G032800
- Pahal.7G026201
- Pahal.9G518400
- Pahal.7G153500
- Pahal.1G265300
- Pahal.3G251800
- Pahal.1G442800
- Pahal.7G233200
- Pahal.8G219100
- Pahal.8G224200
- Pahal.2G134400
- Pahal.6G183200
- Pahal.3G096200
- Pahal.5G283600
- Pahal.3G053200
- Pahal.2G500600
- Pahal.1G130400
- Pahal.5G458500
- Pahal.7G065600
- Pahal.6G179100
- Pahal.1G325800
- Pahal.9G595300
- Pahal.6G179400
- Pahal.9G183800
- Pahal.9G174800
- Pahal.6G035800
- Pahal.5G054500
- Pahal.1G365700
- Pahal.6G001301
- Pahal.4G267200
- Pahal.1G365600
- Pahal.9G196700
- Pahal.1G019900

Redox homeostasis > tocopherol biosynthesis (12):
Pahal.1G049400, Pahal.1G123800, Pahal.1G361400, Pahal.3G001700, Pahal.3G498500, Pahal.4G058400, Pahal.4G067500, Pahal.5G103500, Pahal.5G173100, Pahal.7G332700, Pahal.8G002300, Pahal.J019800
